L-tryptophan biosynthesis in Legionella londiniensis

Class: Amino-acid biosynthesis. Proteins placed by automatic annotation (unreviewed entries).

Sub-pathway: L-tryptophan from chorismate
Step 1 of 5: anthranilate synthase (EC 4.1.3.27). Genes: trpE (Llon_0802, A0A0W0VN99)
  chorismate + L-glutamine = anthranilate + pyruvate + L-glutamate + H(+) [RHEA:21732]
Step 2 of 5: anthranilate phosphoribosyltransferase (EC 2.4.2.18). Genes: trpD (Llon_1612, A0A0W0VLM0)
  N-(5-phospho-beta-D-ribosyl)anthranilate + diphosphate = 5-phospho-alpha-D-ribose 1-diphosphate + anthranilate [RHEA:11768]
Step 3 of 5: phosphoribosylanthranilate isomerase (EC 5.3.1.24). Genes: trpF (Llon_0716, A0A0W0VN92)
  N-(5-phospho-beta-D-ribosyl)anthranilate = 1-(2-carboxyphenylamino)-1-deoxy-D-ribulose 5-phosphate [RHEA:21540]
Step 4 of 5: indole-3-glycerol-phosphate synthase (EC 4.1.1.48). Genes: trpC (Llon_1613, A0A0W0VKU4)
  1-(2-carboxyphenylamino)-1-deoxy-D-ribulose 5-phosphate + H(+) = (1S,2R)-1-C-(indol-3-yl)glycerol 3-phosphate + CO2 + H2O [RHEA:23476]
Step 5 of 5: tryptophan synthase (EC 4.2.1.20). Genes: trpB (Llon_0715, A0A0W0VN95), trpA (Llon_0714, A0A0W0VNP1)
  (1S,2R)-1-C-(indol-3-yl)glycerol 3-phosphate + L-serine = D-glyceraldehyde 3-phosphate + L-tryptophan + H2O [RHEA:10532]
